Organism: Sorghum bicolor
Source: MapMan bin assignment (PLAZA 5.0)

Genes assigned to this bin (1):
- LOC8067999 (non-canonical poly(A) RNA polymerase PAPD5)

MapMan bin: RNA processing > RNA surveillance > exosome complex > associated co-factor activities > poly(A) RNA polymerase (TRF4)
Identifier: 16.4.1.2.5
Parent bin: RNA processing > RNA surveillance > exosome complex > associated co-factor activities
